Pentose phosphate pathway in Perkinsus chesapeaki

Class: Carbohydrate degradation. Proteins placed by automatic annotation (unreviewed entries).

Sub-pathway: D-glyceraldehyde 3-phosphate and beta-D-fructose 6-phosphate from D-ribose 5-phosphate and D-xylulose 5-phosphate (non-oxidative stage)
Step 2 of 3: transaldolase (EC 2.2.1.2). Genes: FOL47_003761 (A0A7J6MZH2)
  D-sedoheptulose 7-phosphate + D-glyceraldehyde 3-phosphate = D-erythrose 4-phosphate + beta-D-fructose 6-phosphate [RHEA:17053]
